Photosynthesis > photophosphorylation > cytochrome b6/f complex > component PetG/V
Medicago truncatula, MapMan bin assignment (PLAZA 5.0)

Identifier: 1.1.2.5
Parent bin: Photosynthesis > photophosphorylation > cytochrome b6/f complex

Genes assigned to this bin (2):
- Medtr4g050840
- Medtr8g045220
